D-alanine biosynthesis in Bifidobacterium erythrocebi

Class: Amino-acid biosynthesis. Proteins placed by automatic annotation (unreviewed entries).

Sub-pathway: D-alanine from L-alanine
Step 1 of 1: alanine racemase (EC 5.1.1.1). Genes: G1C98_1295 (A0A7Y0HW54)
  L-alanine = D-alanine [RHEA:20249]
